CTP biosynthesis via salvage pathway in Psychrobacillus lasiicapitis

Class: Pyrimidine metabolism. Proteins placed by automatic annotation (unreviewed entries).

Sub-pathway: CTP from cytidine
Step 1 of 3: uridine/cytidine kinase (EC 2.7.1.48). Genes: udk (FG382_07340, A0A544T9Y2)
  cytidine + ATP = CMP + ADP + H(+) [RHEA:24674]
  uridine + ATP = UMP + ADP + H(+) [RHEA:16825]
